One subsystem of AGORA2 Corynebacterium propinquum DSM 44285, a genome-scale metabolic model of Corynebacterium propinquum DSM 44285, version 2.01: 112 reactions and 79 genes.

1. 2-Demethylmenaquinone 8 uptake via ABC transporter
   2-Demethylmenaquinone 8 [extracellular space] + ATP [cytosol] + H2O [cytosol] -> 2-Demethylmenaquinone 8 [cytosol] + ADP [cytosol] + H+ [cytosol] + phosphate [cytosol]

2. 3-Methyl-2-oxopentanoate transport via proton symport reversible
   3-methyl-2-oxopentanoate [extracellular space] + H+ [extracellular space] <-> 3-methyl-2-oxopentanoate [cytosol] + H+ [cytosol]

3. 4-aminobenzoic acid transport via proton symport
   4-Aminobenzoate [extracellular space] + H+ [extracellular space] -> 4-Aminobenzoate [cytosol] + H+ [cytosol]

4. acetate transporter
   Acetate [extracellular space] <-> Acetate [cytosol]

5. 2-oxoglutarate reversible transport via symport
   2-Oxoglutarate [extracellular space] + H+ [extracellular space] <-> 2-Oxoglutarate [cytosol] + H+ [cytosol]
   Genes: g.29586.CDS.885

6. L-alanyl-L-aspartate transport via ABC system
   L-alanyl-L-aspartate [extracellular space] + ATP [cytosol] + H2O [cytosol] -> ADP [cytosol] + L-alanyl-L-aspartate [cytosol] + H+ [cytosol] + phosphate [cytosol]
   Genes: (g.29586.CDS.1333 or g.29586.CDS.208) or g.29586.CDS.1418 or g.29586.CDS.486 or g.29586.CDS.2059 or (g.29586.CDS.1004 or g.29586.CDS.1152)

7. L-alanyl-L-glutamine transport via ABC system
   L-alanyl-L-glutamine [extracellular space] + ATP [cytosol] + H2O [cytosol] -> ADP [cytosol] + L-alanyl-L-glutamine [cytosol] + H+ [cytosol] + phosphate [cytosol]
   Genes: (g.29586.CDS.208 or g.29586.CDS.1333) or g.29586.CDS.1418 or g.29586.CDS.486 or g.29586.CDS.2059 or (g.29586.CDS.1004 or g.29586.CDS.1152)

8. L-alanyl-L-glutamate transport via ABC system
   L-alanyl-L-glutamate [extracellular space] + ATP [cytosol] + H2O [cytosol] -> ADP [cytosol] + L-alanyl-L-glutamate [cytosol] + H+ [cytosol] + phosphate [cytosol]
   Genes: (g.29586.CDS.208 or g.29586.CDS.1333) or g.29586.CDS.1418 or g.29586.CDS.486 or g.29586.CDS.2059 or (g.29586.CDS.1152 or g.29586.CDS.1004)

9. L-alanylglycine transport via ABC system
   L-alanylglycine [extracellular space] + ATP [cytosol] + H2O [cytosol] -> ADP [cytosol] + L-alanylglycine [cytosol] + H+ [cytosol] + phosphate [cytosol]
   Genes: (g.29586.CDS.1333 or g.29586.CDS.208) or g.29586.CDS.1418 or g.29586.CDS.486 or g.29586.CDS.2059 or (g.29586.CDS.1152 or g.29586.CDS.1004)

10. L-alanyl-L-histidine transport via ABC system
   L-alanyl-L-histidine [extracellular space] + ATP [cytosol] + H2O [cytosol] -> ADP [cytosol] + L-alanyl-L-histidine [cytosol] + H+ [cytosol] + phosphate [cytosol]
   Genes: (g.29586.CDS.208 or g.29586.CDS.1333) or g.29586.CDS.1418 or g.29586.CDS.486 or g.29586.CDS.2059 or (g.29586.CDS.1004 or g.29586.CDS.1152)

11. L-alanyl-L-leucine transport via ABC system
   L-alanyl-L-leucine [extracellular space] + ATP [cytosol] + H2O [cytosol] -> ADP [cytosol] + L-alanyl-L-leucine [cytosol] + H+ [cytosol] + phosphate [cytosol]
   Genes: (g.29586.CDS.208 or g.29586.CDS.1333) or g.29586.CDS.1418 or g.29586.CDS.486 or g.29586.CDS.2059 or (g.29586.CDS.1152 or g.29586.CDS.1004)

12. L-alanyl-L-threonine transport via ABC system
   L-alanyl-L-threonine [extracellular space] + ATP [cytosol] + H2O [cytosol] -> ADP [cytosol] + L-alanyl-L-threonine [cytosol] + H+ [cytosol] + phosphate [cytosol]
   Genes: (g.29586.CDS.1333 or g.29586.CDS.208) or g.29586.CDS.1418 or g.29586.CDS.486 or g.29586.CDS.2059 or (g.29586.CDS.1004 or g.29586.CDS.1152)

13. L-asparate transport via proton symport (3 H)
   L-aspartate [extracellular space] + 3 H+ [extracellular space] -> L-aspartate [cytosol] + 3 H+ [cytosol]
   Genes: unknown gene and g.29586.CDS.672

14. Calcium transport via proton antiport, irreversible
   calcium(2+) [extracellular space] + H+ [cytosol] -> calcium(2+) [cytosol] + H+ [extracellular space]

15. cadmium transport out via ABC system, EC 3.6.3.3, 3.6.3.46
   ATP [cytosol] + Cadmium [cytosol] + H2O [cytosol] -> ADP [cytosol] + Cadmium [extracellular space] + H+ [cytosol] + phosphate [cytosol]
   Genes: g.29586.CDS.1191 or g.29586.CDS.399

16. cadmium transport out via antiport, reversible
   Cadmium [cytosol] + H+ [extracellular space] + potassium [extracellular space] <-> Cadmium [extracellular space] + H+ [cytosol] + potassium [cytosol]
   Genes: g.29586.CDS.1616 or g.29586.CDS.2113

17. potassium transport via uniport reversible (facilitated diffusion)
   potassium [extracellular space] <-> potassium [cytosol]

18. potassium proton antiporter irreversible
   H+ [extracellular space] + potassium [cytosol] -> H+ [cytosol] + potassium [extracellular space]
   Genes: g.29586.CDS.1590

19. Zinc transport out via antiport
   H+ [extracellular space] + potassium [extracellular space] + Zinc [cytosol] <-> H+ [cytosol] + potassium [cytosol] + Zinc [extracellular space]
   Genes: g.29586.CDS.1616 or g.29586.CDS.2113

20. zinc transport via ABC system, EC 3.6.3.5
   ATP [cytosol] + H2O [cytosol] + Zinc [extracellular space] -> ADP [cytosol] + H+ [cytosol] + phosphate [cytosol] + Zinc [cytosol]
   Genes: (g.29586.CDS.2058 or g.29586.CDS.1531) and (g.29586.CDS.2121 or g.29586.CDS.1726 or g.29586.CDS.2000) and g.29586.CDS.2216

21. L-cysteinylglycine transport via ABC system
   ATP [cytosol] + L-cysteinylglycine [extracellular space] + H2O [cytosol] -> ADP [cytosol] + L-cysteinylglycine [cytosol] + H+ [cytosol] + phosphate [cytosol]
   Genes: (g.29586.CDS.208 or g.29586.CDS.1333) or g.29586.CDS.1418 or g.29586.CDS.486 or g.29586.CDS.2059 or (g.29586.CDS.1152 or g.29586.CDS.1004)

22. choline transport via proton symport, reversible
   Choline [extracellular space] + H+ [extracellular space] <-> Choline [cytosol] + H+ [cytosol]
   Genes: g.29586.CDS.876 or g.29586.CDS.1728 or g.29586.CDS.220

23. citrate-Mg transport in via proton symport
   Citrate-Mg [extracellular space] + H+ [extracellular space] -> Citrate-Mg [cytosol] + H+ [cytosol]
   Genes: g.29586.CDS.789

24. CO2 Transporter via Diffusion
   CO2 [extracellular space] <-> CO2 [cytosol]

25. Cobalt transport via ABC system
   ATP [cytosol] + Co2+ [extracellular space] + H2O [cytosol] -> ADP [cytosol] + Co2+ [cytosol] + H+ [cytosol] + phosphate [cytosol]

26. iron (II) transport via ABC system
   ATP [cytosol] + Fe2+ [extracellular space] + H2O [cytosol] -> ADP [cytosol] + Fe2+ [cytosol] + H+ [cytosol] + phosphate [cytosol]

27. iron (III) transport via ABC system, EC 3.6.3.30
   ATP [cytosol] + Fe3+ [extracellular space] + H2O [cytosol] -> ADP [cytosol] + Fe3+ [cytosol] + H+ [cytosol] + phosphate [cytosol]

28. iron (III) dicitrate transport via ABC system
   ATP [cytosol] + 2 Citrate [extracellular space] + Fe3+ [extracellular space] + H2O [cytosol] -> ADP [cytosol] + 2 Citrate [cytosol] + Fe3+ [cytosol] + H+ [cytosol] + phosphate [cytosol]
   Genes: (g.29586.CDS.1348 or g.29586.CDS.2202) or (g.29586.CDS.824 or g.29586.CDS.1195)

29. Glycoaldehydye reversible transport
   glycolaldehyde [extracellular space] <-> glycolaldehyde [cytosol]

30. D-gluconate transport via proton symport, reversible
   D-gluconate [extracellular space] + H+ [extracellular space] <-> D-gluconate [cytosol] + H+ [cytosol]

31. L-glutamate transport via proton symport, reversible
   L-glutamate [extracellular space] + H+ [extracellular space] <-> L-glutamate [cytosol] + H+ [cytosol]
   Genes: g.29586.CDS.3

32. Glycyl-L-asparagine transport via ABC system
   ATP [cytosol] + Glycyl-L-asparagine [extracellular space] + H2O [cytosol] -> ADP [cytosol] + Glycyl-L-asparagine [cytosol] + H+ [cytosol] + phosphate [cytosol]
   Genes: (g.29586.CDS.1333 or g.29586.CDS.208) or g.29586.CDS.1418 or g.29586.CDS.486 or g.29586.CDS.2059 or (g.29586.CDS.1004 or g.29586.CDS.1152)

33. Glycyl-L-aspartate transport via ABC system
   ATP [cytosol] + Glycyl-L-aspartate [extracellular space] + H2O [cytosol] -> ADP [cytosol] + Glycyl-L-aspartate [cytosol] + H+ [cytosol] + phosphate [cytosol]
   Genes: (g.29586.CDS.1333 or g.29586.CDS.208) or g.29586.CDS.1418 or g.29586.CDS.486 or g.29586.CDS.2059 or (g.29586.CDS.1152 or g.29586.CDS.1004)

34. Glycine betaine transport via ABC system
   ATP [cytosol] + glycine betaine [extracellular space] + H2O [cytosol] -> ADP [cytosol] + glycine betaine [cytosol] + H+ [cytosol] + phosphate [cytosol]
   Genes: g.29586.CDS.222

35. sn-Glycerol 3-phosphate transport via ABC system, EC 3.6.3.20
   ATP [cytosol] + Glycerol 3-phosphate [extracellular space] + H2O [cytosol] -> ADP [cytosol] + Glycerol 3-phosphate [cytosol] + H+ [cytosol] + phosphate [cytosol]
   Genes: g.29586.CDS.2073

36. Gly-Cys ABC transporter
   ATP [cytosol] + Gly-Cys [extracellular space] + H2O [cytosol] -> ADP [cytosol] + Gly-Cys [cytosol] + H+ [cytosol] + phosphate [cytosol]
   Genes: (g.29586.CDS.208 or g.29586.CDS.1333) or g.29586.CDS.1418 or g.29586.CDS.486 or g.29586.CDS.2059 or (g.29586.CDS.1152 or g.29586.CDS.1004)

37. Glycyl-L-glutamine transport via ABC system
   ATP [cytosol] + Glycyl-L-glutamine [extracellular space] + H2O [cytosol] -> ADP [cytosol] + Glycyl-L-glutamine [cytosol] + H+ [cytosol] + phosphate [cytosol]
   Genes: (g.29586.CDS.1333 or g.29586.CDS.208) or g.29586.CDS.1418 or g.29586.CDS.486 or g.29586.CDS.2059 or (g.29586.CDS.1004 or g.29586.CDS.1152)

38. Glycyl-L-glutamate transport via ABC system
   ATP [cytosol] + Glycyl-L-glutamate [extracellular space] + H2O [cytosol] -> ADP [cytosol] + Glycyl-L-glutamate [cytosol] + H+ [cytosol] + phosphate [cytosol]
   Genes: (g.29586.CDS.1333 or g.29586.CDS.208) or g.29586.CDS.1418 or g.29586.CDS.486 or g.29586.CDS.2059 or (g.29586.CDS.1004 or g.29586.CDS.1152)

39. Transport of Glycylleucine by the Apical Pept1 Amino Acid Transporters
   Glycylleucine [extracellular space] + H+ [extracellular space] -> Glycylleucine [cytosol] + H+ [cytosol]
   Genes: (g.29586.CDS.208 or g.29586.CDS.1333) or g.29586.CDS.1418 or g.29586.CDS.486 or g.29586.CDS.2059 or (g.29586.CDS.1004 or g.29586.CDS.1152)

40. Glycyl-L-methionine transport via ABC system
   ATP [cytosol] + Glycyl-L-methionine [extracellular space] + H2O [cytosol] -> ADP [cytosol] + Glycyl-L-methionine [cytosol] + H+ [cytosol] + phosphate [cytosol]
   Genes: (g.29586.CDS.1333 or g.29586.CDS.208) or g.29586.CDS.1418 or g.29586.CDS.486 or g.29586.CDS.2059 or (g.29586.CDS.1004 or g.29586.CDS.1152)

41. Glycyl-L-phenylalanine transport via ABC system
   ATP [cytosol] + Glycylphenylalanine [extracellular space] + H2O [cytosol] -> ADP [cytosol] + Glycylphenylalanine [cytosol] + H+ [cytosol] + phosphate [cytosol]
   Genes: (g.29586.CDS.208 or g.29586.CDS.1333) or g.29586.CDS.1418 or g.29586.CDS.486 or g.29586.CDS.2059 or (g.29586.CDS.1152 or g.29586.CDS.1004)

42. Glycyl-L-proline transport via ABC system
   ATP [cytosol] + Glycylproline [extracellular space] + H2O [cytosol] -> ADP [cytosol] + Glycylproline [cytosol] + H+ [cytosol] + phosphate [cytosol]
   Genes: (g.29586.CDS.1333 or g.29586.CDS.208) or g.29586.CDS.1418 or g.29586.CDS.486 or g.29586.CDS.2059 or (g.29586.CDS.1152 or g.29586.CDS.1004)

43. Glycyl-L-tyrosine transport via ABC system
   ATP [cytosol] + Glycyl-L-tyrosine [extracellular space] + H2O [cytosol] -> ADP [cytosol] + Glycyl-L-tyrosine [cytosol] + H+ [cytosol] + phosphate [cytosol]
   Genes: (g.29586.CDS.208 or g.29586.CDS.1333) or g.29586.CDS.1418 or g.29586.CDS.486 or g.29586.CDS.2059 or (g.29586.CDS.1152 or g.29586.CDS.1004)

44. glutathione transport
   Reduced glutathione [extracellular space] -> Reduced glutathione [cytosol]

45. guanine transport in via proton symport
   Guanine [extracellular space] + H+ [extracellular space] -> Guanine [cytosol] + H+ [cytosol]

46. H2O Transport via Diffusion
   H2O [extracellular space] <-> H2O [cytosol]

47. Heme transport via ABC system, EC 3.6.3.41
   ATP [cytosol] + H2O [cytosol] + Protoheme [extracellular space] -> ADP [cytosol] + H+ [cytosol] + Protoheme [cytosol] + phosphate [cytosol]

48. Mercury (Hg+2) ABC transporter
   ATP [cytosol] + H2O [cytosol] + Hg2+ [cytosol] -> ADP [cytosol] + H+ [cytosol] + Hg2+ [extracellular space] + phosphate [cytosol]
   Genes: g.29586.CDS.399 or g.29586.CDS.1191

49. Hydroxymethylpyrimidine transport via ABC
   4-Amino-5-hydroxymethyl-2-methylpyrimidine [extracellular space] + ATP [cytosol] + H2O [cytosol] -> 4-Amino-5-hydroxymethyl-2-methylpyrimidine [cytosol] + ADP [cytosol] + H+ [cytosol] + phosphate [cytosol]
   Genes: 1121367.3.1858_28.peg or 1121367.3.1859_29.peg or 1121367.3.1860_26.peg

50. hydroxyphenylacetate transport in via proton symporter
   4-hydroxyphenylacetate [extracellular space] + H+ [extracellular space] <-> 4-hydroxyphenylacetate [cytosol] + H+ [cytosol]

51. Hypoxanthine transport irreversible
   Hypoxanthine [extracellular space] -> Hypoxanthine [cytosol]
   Genes: g.29586.CDS.1149

52. L-isoleucine reversible transport via proton symport
   H+ [extracellular space] + L-isoleucine [extracellular space] <-> H+ [cytosol] + L-isoleucine [cytosol]
   Genes: g.29586.CDS.2012 or g.29586.CDS.1208

53. Transport of L-Isoleucine  via Sodium Symport
   L-isoleucine [extracellular space] + Sodium [extracellular space] -> L-isoleucine [cytosol] + Sodium [cytosol]
   Genes: 1121367.3.1428_27.peg or 1121367.3.2017_27.peg

54. L-leucine reversible transport via proton symport
   H+ [extracellular space] + L-leucine [extracellular space] <-> H+ [cytosol] + L-leucine [cytosol]
   Genes: g.29586.CDS.2012 or g.29586.CDS.1208

55. Transport of L-Leucine via Sodium Symport
   L-leucine [extracellular space] + Sodium [extracellular space] -> L-leucine [cytosol] + Sodium [cytosol]
   Genes: 1121367.3.1428_27.peg or 1121367.3.2017_27.peg

56. L-Lactate Reversible Transport via Proton Symport
   H+ [extracellular space] + L-lactate [extracellular space] <-> H+ [cytosol] + L-lactate [cytosol]
   Genes: g.29586.CDS.12

57. na1[c]/malate symporter
   L-malate [extracellular space] + Sodium [extracellular space] <-> L-malate [cytosol] + Sodium [cytosol]
   Genes: g.29586.CDS.885

58. maltohexaose transport via ABC system
   ATP [cytosol] + H2O [cytosol] + Maltohexaose [extracellular space] -> ADP [cytosol] + H+ [cytosol] + Maltohexaose [cytosol] + phosphate [cytosol]
   Genes: g.29586.CDS.2104 or g.29586.CDS.2129 or g.29586.CDS.2001

59. Maltotriose transport via ABC system, EC 3.6.3
   ATP [cytosol] + H2O [cytosol] + maltotriose [extracellular space] -> ADP [cytosol] + H+ [cytosol] + maltotriose [cytosol] + phosphate [cytosol]
   Genes: g.29586.CDS.2001 and unknown gene and g.29586.CDS.2129 and g.29586.CDS.2104

60. maltose transport via ABC system, EC 3.6.3.19
   ATP [cytosol] + H2O [cytosol] + Maltose [extracellular space] -> ADP [cytosol] + H+ [cytosol] + Maltose [cytosol] + phosphate [cytosol]
   Genes: g.29586.CDS.2104 and g.29586.CDS.2129 and g.29586.CDS.2001

61. L malate transport in via proton symport
   H+ [extracellular space] + L-malate [extracellular space] -> H+ [cytosol] + L-malate [cytosol]
   Genes: g.29586.CDS.885

62. L-methionyl-L-alanine transport via ABC system
   ATP [cytosol] + H2O [cytosol] + L-methionyl-L-alanine [extracellular space] -> ADP [cytosol] + H+ [cytosol] + L-methionyl-L-alanine [cytosol] + phosphate [cytosol]
   Genes: (g.29586.CDS.1333 or g.29586.CDS.208) or g.29586.CDS.1418 or g.29586.CDS.486 or g.29586.CDS.2059 or (g.29586.CDS.1152 or g.29586.CDS.1004)

63. D-methionine transport via ABC system
   ATP [cytosol] + H2O [cytosol] + D-Methionine [extracellular space] -> ADP [cytosol] + H+ [cytosol] + D-Methionine [cytosol] + phosphate [cytosol]
   Genes: unknown gene and (g.29586.CDS.2102 or g.29586.CDS.857) and (g.29586.CDS.147 or g.29586.CDS.2011)

64. L-methionine S-oxide transport via ABC system
   ATP [cytosol] + H2O [cytosol] + L-Methionine Sulfoxide [extracellular space] -> ADP [cytosol] + H+ [cytosol] + L-Methionine Sulfoxide [cytosol] + phosphate [cytosol]
   Genes: unknown gene and (g.29586.CDS.2011 or g.29586.CDS.147) and (g.29586.CDS.2102 or g.29586.CDS.857)

65. L-methionine R-oxide transport via ABC system
   ATP [cytosol] + H2O [cytosol] + L-methionine-R-sulfoxide [extracellular space] -> ADP [cytosol] + H+ [cytosol] + L-methionine-R-sulfoxide [cytosol] + phosphate [cytosol]
   Genes: unknown gene and (g.29586.CDS.857 or g.29586.CDS.2102) and (g.29586.CDS.2011 or g.29586.CDS.147)

66. L-methionine transport via ABC system
   ATP [cytosol] + H2O [cytosol] + L-methionine [extracellular space] -> ADP [cytosol] + H+ [cytosol] + L-methionine [cytosol] + phosphate [cytosol]
   Genes: 1121367.3.2057_24.peg or 1121367.3.2058_23.peg or 1121367.3.2059_25.peg or 1121367.3.817_25.peg or 1121367.3.818_23.peg or 1121367.3.819_24.peg

67. magnesium transport via ABC system, EC 3.6.3.2
   ATP [cytosol] + H2O [cytosol] + magnesium [extracellular space] -> ADP [cytosol] + H+ [cytosol] + magnesium [cytosol] + phosphate [cytosol]

68. Menaquinone Secretion/ Uptake (Menaquinone 8)
   Menaquinone 8 [cytosol] <-> Menaquinone 8 [extracellular space]

69. manganese transport via ABC system, EC 3.6.3.35
   ATP [cytosol] + H2O [cytosol] + Mn2+ [extracellular space] -> ADP [cytosol] + H+ [cytosol] + Mn2+ [cytosol] + phosphate [cytosol]
   Genes: unknown gene and g.29586.CDS.2192 and g.29586.CDS.1987 and g.29586.CDS.2034

70. Nicotinic acid transport by proton symport reversible
   H+ [cytosol] + Nicotinate [cytosol] <-> H+ [extracellular space] + Nicotinate [extracellular space]

71. sodium transport out via proton antiport
   H+ [extracellular space] + Sodium [cytosol] -> H+ [cytosol] + Sodium [extracellular space]
   Genes: g.29586.CDS.1359 or (unknown gene and g.29586.CDS.1359)

72. Transport of Ammonium ion, EC 3.2.1.18
   Ammonium [extracellular space] <-> Ammonium [cytosol]

73. nitrate transport in via proton symport
   H+ [extracellular space] + Nitrate [extracellular space] -> H+ [cytosol] + Nitrate [cytosol]
   Genes: g.29586.CDS.1053

74. nitrate transport in via nitrite antiport
   Nitrite [cytosol] + Nitrate [extracellular space] -> Nitrite [extracellular space] + Nitrate [cytosol]
   Genes: 1121367.3.1152_9.peg

75. O2 Transport (Diffusion)
   O2 [extracellular space] <-> O2 [cytosol]

76. Octadecanoate transport via proton symport
   H+ [extracellular space] + octadecanoate (n-C18:0) [extracellular space] -> H+ [cytosol] + octadecanoate (n-C18:0) [cytosol]

77. Oxalate secretion by diffusion
   oxalate(2-) [cytosol] -> oxalate(2-) [extracellular space]

78. Lead (Pb+2) ABC transporter
   ATP [cytosol] + H2O [cytosol] + Lead [cytosol] -> ADP [cytosol] + H+ [cytosol] + Lead [extracellular space] + phosphate [cytosol]
   Genes: g.29586.CDS.1191 or g.29586.CDS.399

79. L-phenylalanine transport via proton symport
   H+ [extracellular space] + L-phenylalanine [extracellular space] -> H+ [cytosol] + L-phenylalanine [cytosol]
   Genes: unknown gene and g.29586.CDS.252

80. Transport of L-Phenylalanine  via Diffusion
   L-phenylalanine [extracellular space] <-> L-phenylalanine [cytosol]
   Genes: 1121367.3.482_27.peg

81. pimelate transport via diffusion, reversible
   Pimelate [extracellular space] <-> Pimelate [cytosol]

82. phosphate transport via ABC system, EC 3.6.3.27
   ATP [cytosol] + H2O [cytosol] + phosphate [extracellular space] -> ADP [cytosol] + H+ [cytosol] + 2 phosphate [cytosol]
   Genes: g.29586.CDS.1735 and g.29586.CDS.1018 and g.29586.CDS.1140 and g.29586.CDS.1878

83. PIt7ir
   3 Sodium [extracellular space] + phosphate [extracellular space] -> 3 Sodium [cytosol] + phosphate [cytosol]
   Genes: g.29586.CDS.1299

84. Pantothenate sodium symporter
   Sodium [extracellular space] + (R)-Pantothenate [extracellular space] -> Sodium [cytosol] + (R)-Pantothenate [cytosol]
   Genes: 1121367.3.508.peg or 1121367.3.509.peg

85. Transport of Proline via Pat4
   L-proline [extracellular space] <-> L-proline [cytosol]
   Genes: g.29586.CDS.439 or g.29586.CDS.634 or g.29586.CDS.362

86. L-proline transport via ABC system
   ATP [cytosol] + H2O [cytosol] + L-proline [extracellular space] -> ADP [cytosol] + H+ [cytosol] + phosphate [cytosol] + L-proline [cytosol]
   Genes: g.29586.CDS.222

87. L proline transport in via proton symport
   H+ [extracellular space] + L-proline [extracellular space] -> H+ [cytosol] + L-proline [cytosol]
   Genes: g.29586.CDS.362 or g.29586.CDS.634 or g.29586.CDS.439

88. Na+/Proline-L Symporter
   Sodium [extracellular space] + L-proline [extracellular space] -> Sodium [cytosol] + L-proline [cytosol]
   Genes: g.29586.CDS.299 or g.29586.CDS.679

89. Pyridoxamine transport via ECF transporter
   ATP [cytosol] + H2O [cytosol] + Pyridoxamine [extracellular space] -> ADP [cytosol] + H+ [cytosol] + phosphate [cytosol] + Pyridoxamine [cytosol]

90. Pyridoxine transport via ECF transporter
   ATP [cytosol] + H2O [cytosol] + Pyridoxine [extracellular space] -> ADP [cytosol] + H+ [cytosol] + phosphate [cytosol] + Pyridoxine [cytosol]

91. Pyridoxal transport via ECF transporter
   ATP [cytosol] + H2O [cytosol] + Pyridoxal [extracellular space] -> ADP [cytosol] + H+ [cytosol] + phosphate [cytosol] + Pyridoxal [cytosol]

92. Ubiquinone-8 uptake via ABC transporter
   ATP [cytosol] + H2O [cytosol] + Ubiquinone-8 [extracellular space] -> ADP [cytosol] + H+ [cytosol] + phosphate [cytosol] + Ubiquinone-8 [cytosol]

93. Siroheme transport via ABC system
   ATP [cytosol] + H2O [cytosol] + Siroheme [extracellular space] -> ADP [cytosol] + H+ [cytosol] + phosphate [cytosol] + Siroheme [cytosol]

94. sulfate transport in via proton symport
   H+ [extracellular space] + sulfate [extracellular space] <-> H+ [cytosol] + sulfate [cytosol]

95. spermidine transport via ABC system, EC 3.6.3.31
   ATP [cytosol] + H2O [cytosol] + Spermidine [extracellular space] -> ADP [cytosol] + H+ [cytosol] + phosphate [cytosol] + Spermidine [cytosol]

96. Succintate transport via proton symport (3 H)
   3 H+ [extracellular space] + Succinate [extracellular space] -> 3 H+ [cytosol] + Succinate [cytosol]
   Genes: unknown gene and g.29586.CDS.672

97. succinate transport via proton symport
   H+ [extracellular space] + Succinate [extracellular space] <-> H+ [cytosol] + Succinate [cytosol]

98. sulfate transport via ABC system, EC 3.6.3.25
   ATP [cytosol] + H2O [cytosol] + sulfate [extracellular space] -> ADP [cytosol] + H+ [cytosol] + phosphate [cytosol] + sulfate [cytosol]
   Genes: g.29586.CDS.1823

99. L-tyrosine reversible transport via proton symport
   H+ [extracellular space] + L-tyrosine [extracellular space] <-> H+ [cytosol] + L-tyrosine [cytosol]

100. uracil transport in via proton symport
   H+ [extracellular space] + uracil [extracellular space] -> H+ [cytosol] + uracil [cytosol]

101. Uridine Transport in via Proton Symport Reversible
   H+ [extracellular space] + Uridine [extracellular space] <-> H+ [cytosol] + Uridine [cytosol]

102. L-valine reversible transport via proton symport
   H+ [extracellular space] + L-valine [extracellular space] <-> H+ [cytosol] + L-valine [cytosol]
   Genes: g.29586.CDS.1208 or g.29586.CDS.2012

103. L-Valine Transport in via Sodium Symport
   Sodium [extracellular space] + L-valine [extracellular space] -> Sodium [cytosol] + L-valine [cytosol]
   Genes: 1121367.3.1428_27.peg or 1121367.3.2017_27.peg

104. Major Facilitator (Mfs) Tcdb:2.A.18.6.3
   L-glutamate [extracellular space] + Sodium [extracellular space] -> L-glutamate [cytosol] + Sodium [cytosol]
   Genes: g.29586.CDS.3

105. Y+Lat2 Utilized Transport
   L-arginine [extracellular space] + Ornithine [cytosol] <-> L-arginine [cytosol] + Ornithine [extracellular space]
   Genes: 1121367.3.424.peg

106. Major Facilitator(MFS) TCDB:2.A.1.14.6
   Chloride [extracellular space] <-> Chloride [cytosol]

107. Major Facilitator (Mfs) Tcdb:2.A.18.8.1
   H+ [extracellular space] + L-serine [extracellular space] -> H+ [cytosol] + L-serine [cytosol]
   Genes: g.29586.CDS.2134 or g.29586.CDS.2050

108. Major Facilitator (Mfs) Tcdb:2.A.1.44.1
   L-serine [extracellular space] <-> L-serine [cytosol]
   Genes: 1121367.3.1967_12.peg or 1121367.3.2073_12.peg

109. Copper transport via ABC system, EC 3.6.3.4
   ATP [cytosol] + Cu2+ [extracellular space] + H2O [cytosol] -> ADP [cytosol] + Cu2+ [cytosol] + H+ [cytosol] + phosphate [cytosol]
   Genes: g.29586.CDS.399 or g.29586.CDS.1191

110. Copper export via ATPase, EC 3.6.3, 3.6.3.4
   ATP [cytosol] + Cu2+ [cytosol] + H2O [cytosol] -> ADP [cytosol] + Cu2+ [extracellular space] + H+ [cytosol] + phosphate [cytosol]
   Genes: g.29586.CDS.399 or g.29586.CDS.1191

111. propionate transport in via proton symport irreversible
   H+ [extracellular space] + Propionate [extracellular space] -> H+ [cytosol] + Propionate [cytosol]

112. Propionate transport via proton symport reversible
   H+ [cytosol] + Propionate [cytosol] <-> H+ [extracellular space] + Propionate [extracellular space]

Genes: g.29586.CDS.885, g.29586.CDS.1333, g.29586.CDS.208, g.29586.CDS.1418, g.29586.CDS.486, g.29586.CDS.2059, g.29586.CDS.1004, g.29586.CDS.1152, g.29586.CDS.672, g.29586.CDS.1191, g.29586.CDS.399, g.29586.CDS.1616, g.29586.CDS.2113, g.29586.CDS.876, g.29586.CDS.1728, g.29586.CDS.220, g.29586.CDS.789, g.29586.CDS.1348, g.29586.CDS.2202, g.29586.CDS.824, g.29586.CDS.1195, g.29586.CDS.3, g.29586.CDS.222, g.29586.CDS.2073, 1121367.3.1858_28.peg, 1121367.3.1859_29.peg, 1121367.3.1860_26.peg, g.29586.CDS.1149, g.29586.CDS.2012, g.29586.CDS.1208, 1121367.3.1428_27.peg, 1121367.3.2017_27.peg, g.29586.CDS.1590, g.29586.CDS.12, g.29586.CDS.2104, g.29586.CDS.2129, g.29586.CDS.2001, g.29586.CDS.2102, g.29586.CDS.857, g.29586.CDS.147, g.29586.CDS.2011, 1121367.3.2057_24.peg, 1121367.3.2058_23.peg, 1121367.3.2059_25.peg, 1121367.3.817_25.peg, 1121367.3.818_23.peg, 1121367.3.819_24.peg, g.29586.CDS.2192, g.29586.CDS.1987, g.29586.CDS.2034, g.29586.CDS.1359, g.29586.CDS.1053, 1121367.3.1152_9.peg, g.29586.CDS.252, 1121367.3.482_27.peg, g.29586.CDS.1735, g.29586.CDS.1018, g.29586.CDS.1140, g.29586.CDS.1878, g.29586.CDS.1299, 1121367.3.508.peg, 1121367.3.509.peg, g.29586.CDS.439, g.29586.CDS.634, g.29586.CDS.362, g.29586.CDS.299, g.29586.CDS.679, g.29586.CDS.1823, g.29586.CDS.2058, g.29586.CDS.1531, g.29586.CDS.2121, g.29586.CDS.1726, g.29586.CDS.2000, g.29586.CDS.2216, 1121367.3.424.peg, g.29586.CDS.2134, g.29586.CDS.2050, 1121367.3.1967_12.peg, 1121367.3.2073_12.peg

Subsystem: Transport, extracellular